Solute transport > carrier-mediated transport > MFS superfamily > OCT family > nicotinate transporter (NiaP)
Aegilops tauschii, MapMan bin assignment (PLAZA 5.0)

Identifier: 24.2.2.3.1
Parent bin: Solute transport > carrier-mediated transport > MFS superfamily > OCT family

Genes assigned to this bin (5):
AET5Gv20881400, AET5Gv20843100, AET2Gv20413600, AET5Gv20881600, AET2Gv20946700
